Peptidoglycan biosynthesis in Paenibacillus yonginensis

Class: Cell wall biogenesis. Proteins placed by automatic annotation (unreviewed entries).

Member: D-alanine--D-alanine ligase (EC 6.3.2.4). Genes: ddl (AWM70_07205, A0A1B1MYY7), ddl (AWM70_22080, A0A1B1N665)
  2 D-alanine + ATP = D-alanyl-D-alanine + ADP + phosphate + H(+) [RHEA:11224]
Member: UDP-N-acetylmuramate dehydrogenase (EC 1.3.1.98). Genes: murB (AWM70_07190, A0A1B1MYZ5), murB (AWM70_11280, A0A1B1N0Z6)
  UDP-N-acetyl-alpha-D-muramate + NADP(+) = UDP-N-acetyl-3-O-(1-carboxyvinyl)-alpha-D-glucosamine + NADPH + H(+) [RHEA:12248]
Member: glutamate racemase (EC 5.1.1.3). Genes: murI (AWM70_03850, A0A1B1N6N9), murI (AWM70_06215, A0A1B1N6S0)
  L-glutamate = D-glutamate [RHEA:12813]
Member: UDP-N-acetylmuramoyl-L-alanine--D-glutamate ligase (EC 6.3.2.9). Genes: murD (AWM70_11295, A0A1B1N115)
  UDP-N-acetyl-alpha-D-muramoyl-L-alanine + D-glutamate + ATP = UDP-N-acetyl-alpha-D-muramoyl-L-alanyl-D-glutamate + ADP + phosphate + H(+) [RHEA:16429]
Member: UDP-N-acetylglucosamine 1-carboxyvinyltransferase (EC 2.5.1.7). Genes: murA (AWM70_11275, A0A1B1N118), murA (AWM70_17395, A0A1B1N3Z7), murA (AWM70_18460, A0A1B1N4F9)
  phosphoenolpyruvate + UDP-N-acetyl-alpha-D-glucosamine = UDP-N-acetyl-3-O-(1-carboxyvinyl)-alpha-D-glucosamine + phosphate [RHEA:18681]
Member: UDP-N-acetylmuramate--L-alanine ligase (EC 6.3.2.8). Genes: murC (AWM70_13620, A0A1B1N275)
  UDP-N-acetyl-alpha-D-muramate + L-alanine + ATP = UDP-N-acetyl-alpha-D-muramoyl-L-alanine + ADP + phosphate + H(+) [RHEA:23372]
Member: UDP-N-acetylmuramoyl-L-alanyl-D-glutamate--2,6-diaminopimelate ligase (EC 6.3.2.13). Genes: murE (AWM70_11310, A0A1B1N130)
  UDP-N-acetyl-alpha-D-muramoyl-L-alanyl-D-glutamate + meso-2,6-diaminopimelate + ATP = UDP-N-acetyl-alpha-D-muramoyl-L-alanyl-gamma-D-glutamyl-meso-2,6-diaminopimelate + ADP + phosphate + H(+) [RHEA:23676]
Member: UDP-N-acetylmuramoyl-tripeptide--D-alanyl-D-alanine ligase (EC 6.3.2.10). Genes: murF (AWM70_11305, A0A1B1N124)
  D-alanyl-D-alanine + UDP-N-acetyl-alpha-D-muramoyl-L-alanyl-gamma-D-glutamyl-meso-2,6-diaminopimelate + ATP = UDP-N-acetyl-alpha-D-muramoyl-L-alanyl-gamma-D-glutamyl-meso-2,6-diaminopimeloyl-D-alanyl-D-alanine + ADP + phosphate + H(+) [RHEA:28374]
Member: phospho-N-acetylmuramoyl-pentapeptide-transferase (EC 2.7.8.13). Genes: mraY (AWM70_11300, A0A1B1N102)
  UDP-N-acetyl-alpha-D-muramoyl-L-alanyl-gamma-D-glutamyl-meso-2,6-diaminopimeloyl-D-alanyl-D-alanine + di-trans,octa-cis-undecaprenyl phosphate = di-trans,octa-cis-undecaprenyl diphospho-N-acetyl-alpha-D-muramoyl-L-alanyl-D-glutamyl-meso-2,6-diaminopimeloyl-D-alanyl-D-alanine + UMP [RHEA:28386]
Member: undecaprenyldiphospho-muramoylpentapeptide beta-N-acetylglucosaminyltransferase (EC 2.4.1.227). Genes: murG (AWM70_06195, A0A1B1MYG3), murG (AWM70_11090, A0A1B1N0W7), murG (AWM70_11285, A0A1B1N119)
  di-trans,octa-cis-undecaprenyl diphospho-N-acetyl-alpha-D-muramoyl-L-alanyl-D-glutamyl-meso-2,6-diaminopimeloyl-D-alanyl-D-alanine + UDP-N-acetyl-alpha-D-glucosamine = di-trans,octa-cis-undecaprenyl diphospho-[N-acetyl-alpha-D-glucosaminyl-(1->4)]-N-acetyl-alpha-D-muramoyl-L-alanyl-D-glutamyl-meso-2,6-diaminopimeloyl-D-alanyl-D-alanine + UDP + H(+) [RHEA:31227]
Other members. Genes: AWM70_04090 (A0A1B1MXD8), AWM70_10105 (A0A1B1N0F1), AWM70_11025 (A0A1B1N0Y0), AWM70_18665 (A0A1B1N4L4)
